MapMan bin: Enzyme classification > EC_2 transferases > EC_2.8 transferase transferring sulfur-containing group
Species: Tripterygium wilfordii
Database: MapMan bin assignment (PLAZA 5.0)
Identifier: 50.2.8
Parent bin: Enzyme classification > EC_2 transferases

Genes assigned to this bin (13):
TWI23G0866 TWI39G0109 TWI77G0577 TWI60G1229 TWI60G0404 TWI60G0103 TWI59G1391 TWI59G1335 TWI34G1928 TWI12G1046 TWI60G1547 TWI15G0486 TWI60G0013
